Pathway: PPAR signaling pathway - Phaethon lepturus (White-tailed tropicbird)
KEGG pathway plet03320
Organism: Phaethon lepturus (White-tailed tropicbird) (Eukaryotes > Animals > Birds > other Neoaves)
The steps and any description are KEGG's general ones. This genome's genes are matched to them by orthology.
Class: Organismal Systems > Endocrine system

## Interactions and regulation (reference wiring, genes placed by orthology)
  Key: -> activation, -| inhibition, => induced expression, =| repressed expression, --- binding, -+- dissociation, ..> indirect effect, -/- lost interaction, ... state change.
  Leukotriene B4/8(S)-HETE -> PPARA (phosphorylation)
  9-cis-Retinoic acid -> 104619621 [RXRA]/104625803 [RXRG] (phosphorylation)
  the complex of PPARA + 104619621 [RXRA]/104625803 [RXRG] => HMGCS1/104616794 [HMGCS]/104616898 [HMGCS]; PLTP; ME1/ME3; SCD5/SCD; 104623342 [FADS2]; 104624744 [CYP7A1]; 104619451 [CYP8B1]; NR1H3; FABP1; SLC27A4/SLC27A1; LPL; ACSL1 group (ACSL1, ACSL4, ACSL5, ACSBG1, ACSBG2, 104620693 [ACSL], 104618778 [ACSL]); EHHADH; ACAA1; ACOX3/ACOX2/104623890 [ACOX1_3]; CPT1A; CPT2; 104615000 [ACADM]/104623289 [ACADM]; ANGPTL4
  the complex of PPARD + 104619621 [RXRA]/104625803 [RXRG] => FABP3; CPT1A; ACADL; LPL; ACOX3/ACOX2/104623890 [ACOX1_3]; ANGPTL4; ILK; PDPK1; 104616321 [UBB_C]
  9(S)-HODE/13(S)-HODE -> PPARG (phosphorylation)
  the complex of PPARG + 104619621 [RXRA]/104625803 [RXRG] => SCD5/SCD; NR1H3; 104625871 [CYP27A1]; SLC27A4/SLC27A1; CD36; LPL; ACSL1 group; CPT1A; ANGPTL4; PLIN1/PLIN2; 104617105 [FABP4]; ADIPOQ; 104627351 [SORBS1]; 104617131 [MMP1]; PCK1; 104617373 [AQP7]; GK

## Genes
  CD36 (104618104): LOW QUALITY PROTEIN: platelet glycoprotein 4 [K06259]
  SLC27A4 (104626612): long-chain fatty acid transport protein 4 [K08745; EC 6.2.1.-]
  SLC27A1 (104614842): long-chain fatty acid transport protein 1 [K08745; EC 6.2.1.-]
  SLC27A2 (104624170): very long-chain acyl-CoA synthetase [K08746; EC 6.2.1.-, 6.2.1.3]
  104617907: very long-chain acyl-CoA synthetase-like [K08746; EC 6.2.1.-, 6.2.1.3]
  SLC27A6 (104628406): long-chain fatty acid transport protein 6 [K08749]
  FABP1 (104624060): fatty acid-binding protein, liver [K08750]
  FABP2 (104625649): fatty acid-binding protein, intestinal [K08751]
  FABP3 (104618572): fatty acid-binding protein, heart [K08752]
  104617105: fatty acid-binding protein, adipocyte-like [K08753]
  104622853: LOW QUALITY PROTEIN: fatty acid-binding protein, epidermal-like [K08754]
  FABP6 (104615801): gastrotropin [K08755]
  FABP7 (104622260): fatty acid-binding protein, brain [K08756]
  PPARA (104623505): peroxisome proliferator-activated receptor alpha [K07294]
  104619621: retinoic acid receptor RXR-alpha [K08524]
  104625803: retinoic acid receptor RXR-gamma [K08526]
  PPARD (104616227): peroxisome proliferator-activated receptor delta isoform X1 [K04504]
  PPARG (104619602): peroxisome proliferator-activated receptor gamma isoform X1 [K08530]
  104616794: LOW QUALITY PROTEIN: hydroxymethylglutaryl-CoA synthase, cytoplasmic-like [K01641; EC 2.3.3.10]
  104616898: LOW QUALITY PROTEIN: hydroxymethylglutaryl-CoA synthase, mitochondrial-like [K01641; EC 2.3.3.10]
  HMGCS1 (104628557): hydroxymethylglutaryl-CoA synthase, cytoplasmic [K01641; EC 2.3.3.10]
  PLTP (104617315): phospholipid transfer protein [K08761]
  ME1 (104614509): NADP-dependent malic enzyme [K00029; EC 1.1.1.40]
  ME3 (104614211): NADP-dependent malic enzyme, mitochondrial [K00029; EC 1.1.1.40]
  104623342: LOW QUALITY PROTEIN: fatty acid desaturase 2-like [K10226; EC 1.14.19.3]
  SCD5 (104624320): stearoyl-CoA desaturase 5 [K00507; EC 1.14.19.1]
  SCD (104627579): acyl-CoA desaturase [K00507; EC 1.14.19.1]
  104624744: cholesterol 7-alpha-monooxygenase [K00489; EC 1.14.14.23]
  104619451: 7-alpha-hydroxycholest-4-en-3-one 12-alpha-hydroxylase [K07431; EC 1.14.14.139]
  NR1H3 (104623830): oxysterols receptor LXR-alpha [K08536]
  104625871: sterol 26-hydroxylase, mitochondrial [K00488; EC 1.14.15.15]
  LPL (104625055): lipoprotein lipase [K01059; EC 3.1.1.34]
  ACSL1 (104616745): long-chain-fatty-acid--CoA ligase 1 isoform X1 [K01897; EC 6.2.1.3]
  ACSL4 (104625039): long-chain-fatty-acid--CoA ligase 4 isoform X1 [K01897; EC 6.2.1.3]
  ACSL5 (104617066): long-chain-fatty-acid--CoA ligase 5 isoform X1 [K01897; EC 6.2.1.3]
  104620693: long-chain-fatty-acid--CoA ligase 6-like [K01897; EC 6.2.1.3]
  104618778: long-chain-fatty-acid--CoA ligase 3-like [K01897; EC 6.2.1.3]
  ACSBG1 (104627322): long-chain-fatty-acid--CoA ligase ACSBG1 [K15013; EC 6.2.1.3]
  ACSBG2 (104617872): long-chain-fatty-acid--CoA ligase ACSBG2 [K15013; EC 6.2.1.3]
  EHHADH (104621252): peroxisomal bifunctional enzyme [K07514; EC 4.2.1.17, 1.1.1.35, 5.3.3.8]
  ACAA1 (104614408): 3-ketoacyl-CoA thiolase, peroxisomal [K07513; EC 2.3.1.16]
  ACOX3 (104614160): peroxisomal acyl-coenzyme A oxidase 3 [K00232; EC 1.3.3.6]
  104623890: LOW QUALITY PROTEIN: peroxisomal acyl-coenzyme A oxidase 1-like [K00232; EC 1.3.3.6]
  ACOX2 (104628479): peroxisomal acyl-coenzyme A oxidase 2 [K10214; EC 1.17.99.3]
  CPT1A (104614198): carnitine O-palmitoyltransferase 1, liver isoform isoform X1 [K08765; EC 2.3.1.21]
  CPT2 (104616841): carnitine O-palmitoyltransferase 2, mitochondrial [K08766; EC 2.3.1.21]
  ACADL (104614895): long-chain specific acyl-CoA dehydrogenase, mitochondrial [K00255; EC 1.3.8.8]
  104615000: medium-chain specific acyl-CoA dehydrogenase, mitochondrial-like [K00249; EC 1.3.8.7]
  104623289: medium-chain specific acyl-CoA dehydrogenase, mitochondrial [K00249; EC 1.3.8.7]
  ANGPTL4 (104623208): angiopoietin-related protein 4 [K08767]
  104627351: sorbin and SH3 domain-containing protein 1-like [K06086]
  PLIN1 (104626585): perilipin-1 [K08768]
  PLIN2 (104622695): perilipin-2 isoform X1 [K17284]
  ADIPOQ (104613786): adiponectin [K07296]
  104617131: interstitial collagenase-like [K01388; EC 3.4.24.7]
  ILK (104625549): integrin-linked protein kinase [K06272; EC 2.7.11.1]
  PDPK1 (104628859): 3-phosphoinositide-dependent protein kinase 1 [K06276; EC 2.7.11.1]
  104616321: polyubiquitin-B isoform X1 [K08770]
  PCK1 (104622425): phosphoenolpyruvate carboxykinase, cytosolic [GTP] [K01596; EC 4.1.1.32]
  GK (104628073): glycerol kinase [K00864; EC 2.7.1.30]
  104617373: aquaporin-7-like [K08771]
